A KEGG organism pathway
Organism: Nitrosopumilus cobalaminigenes (Prokaryotes > Archaea > Nitrososphaerota > Nitrosopumilus)
The steps and any description are KEGG's general ones. This genome's genes are matched to them by orthology.

Genes:
- C5F47_08210: RNA-binding protein [K07573]
- C5F47_02230: RNA-binding protein [K03679]
- C5F47_02240: exosome complex component Rrp42 [K12589]
- C5F47_02235: exosome complex exonuclease Rrp41 [K11600]
- C5F47_01695: enolase [K01689; EC 4.2.1.11]
- C5F47_06580: RNA helicase [K05592; EC 5.6.2.7]
- dnaK (C5F47_00545): molecular chaperone DnaK [K04043]

The pathway described above: RNA degradation - Nitrosopumilus cobalaminigenes
KEGG pathway ncl03018
Class: Genetic Information Processing > Folding, sorting and degradation
